Organism: Roseovarius spongiae. Proteins placed by automatic annotation (unreviewed entries).

Sub-pathway: nicotinate D-ribonucleotide from nicotinate
Step 1 of 1: nicotinate phosphoribosyltransferase (EC 6.3.4.21). Genes: pncB (D6850_14305, A0A3A8ASN4)
  5-phospho-alpha-D-ribose 1-diphosphate + nicotinate + ATP + H2O = nicotinate beta-D-ribonucleotide + ADP + phosphate + diphosphate [RHEA:36163]

Sub-pathway: deamido-NAD(+) from nicotinate D-ribonucleotide
Step 1 of 1: nicotinate-nucleotide adenylyltransferase (EC 2.7.7.18). Genes: nadD (D6850_15510, A0A3A8ARY7)
  nicotinate beta-D-ribonucleotide + ATP + H(+) = deamido-NAD(+) + diphosphate [RHEA:22860]

Sub-pathway: NAD(+) from deamido-NAD(+) (L-Gln route)
Step 1 of 1: NAD(+) synthase (glutamine-hydrolyzing) (EC 6.3.5.1). Genes: nadE (D6850_12210, A0A3A8B2L6)
  deamido-NAD(+) + L-glutamine + ATP + H2O = L-glutamate + AMP + diphosphate + NAD(+) + H(+) [RHEA:24384]

Pathway: NAD(+) biosynthesis (cofactor biosynthesis) in Roseovarius spongiae.
